Pathway: Purine metabolism - Sardina pilchardus (sardine)
KEGG pathway spil00230
Organism: Sardina pilchardus (sardine) (Eukaryotes > Animals > Fishes > other Teleostei)
Projected from a reference pathway through KEGG orthologs, so not all of it need apply to this organism.
Class: Metabolism > Nucleotide metabolism

[Adenine ribonucleotide degradation, AMP => Urate (module M00958, complete in this genome)]
Step 1: AMP => IMP. AMP + H2O <=> IMP + Ammonia (R00181, EC 3.5.4.6). Catalysed by AMP deaminase: ampd2b (134087148), ampd1 (134087751), 134092929, ampd3b (134093929).
Step 2: IMP => Inosine. IMP + H2O <=> Inosine + Orthophosphate (R01126, EC 3.1.3.5). Catalysed by 5'-nucleotidase: nt5c2a (134064138); 5'-nucleotidase: nt5e (134097751).
Step 3: From the substrate of step 1: AMP => Adenosine. AMP + H2O <=> Adenosine + Orthophosphate (R00183, EC 3.1.3.5). Catalysed by 5'-nucleotidase: nt5c2a; 5'-nucleotidase: nt5e.
Step 4: Adenosine => Inosine. Adenosine + H2O <=> Inosine + Ammonia (R01560, EC 3.5.4.4). Catalysed by adenosine deaminase: ada (134087427); purine-nucleoside/S-methyl-5'-thioadenosine phosphorylase / adenosine deaminase: lacc1 (134078082); adenosine deaminase CECR1: ada2b (134061970), 134072346, ada2a (134093558).
Step 5: Inosine <=> Hypoxanthine. Inosine + Orthophosphate <=> Hypoxanthine + alpha-D-Ribose 1-phosphate (R01863, EC 2.4.2.1). Catalysed by purine-nucleoside phosphorylase: 134059437, pnp5a (134059812), pnp4b (134082624), pnp4a (134092864), pnp6 (134093856); purine-nucleoside/S-methyl-5'-thioadenosine phosphorylase / adenosine deaminase: lacc1.
Step 6: Hypoxanthine => Xanthine. Hypoxanthine + NAD+ + H2O <=> Xanthine + NADH + H+ (R01768, EC 1.17.1.4). Catalysed by xanthine dehydrogenase/oxidase: xdh (134067051). Alternatively: Hypoxanthine + Oxygen + H2O <=> Xanthine + Hydrogen peroxide (R01769, EC 1.17.3.2). Catalysed by xanthine dehydrogenase/oxidase: xdh.
Step 7: Xanthine => Urate. Xanthine + NAD+ + H2O <=> Urate + NADH + H+ (R02103, EC 1.17.1.4). Catalysed by xanthine dehydrogenase/oxidase: xdh. Alternatively: Xanthine + H2O + Oxygen <=> Urate + Hydrogen peroxide (R02107, EC 1.17.3.2). Catalysed by xanthine dehydrogenase/oxidase: xdh.

[Purine degradation, xanthine => urea (module M00546, complete in this genome)]
Step 1: Xanthine => Urate. Reaction R02103 (xdh), as in step 7 of module M00958. Alternatively: Reaction R02107 (xdh), as in step 7 of module M00958.
Step 2: Urate => 5-Hydroxyisourate. Urate + Oxygen + H2O <=> 5-Hydroxyisourate + Hydrogen peroxide (R02106, EC 1.7.3.3). Catalysed by urate oxidase: uox (134101669).
Step 3: 5-Hydroxyisourate => 5-Hydroxy-2-oxo-4-ureido-2,5-dihydro-1H-imidazole-5-carboxylate. 5-Hydroxyisourate + H2O <=> 5-Hydroxy-2-oxo-4-ureido-2,5-dihydro-1H-imidazole-5-carboxylate (R06601, EC 3.5.2.17). Catalysed by 5-hydroxyisourate hydrolase: 134094765, uraha (134095565).
Step 4: 5-Hydroxy-2-oxo-4-ureido-2,5-dihydro-1H-imidazole-5-carboxylate => (S)-Allantoin. 5-Hydroxy-2-oxo-4-ureido-2,5-dihydro-1H-imidazole-5-carboxylate <=> (S)-Allantoin + CO2 (R06604, EC 4.1.1.97). Catalysed by 2-oxo-4-hydroxy-4-carboxy-5-ureidoimidazoline decarboxylase: urad (134066465), 134069138.
Step 5: (S)-Allantoin <=> Allantoate. (S)-Allantoin + H2O <=> Allantoate (R02425, EC 3.5.2.5). Catalysed by allantoinase: zgc:103559 (134058306).
Step 6: Allantoate <=> Urea. Allantoate + H2O <=> (S)-Ureidoglycolate + Urea (R02422, EC 3.5.3.4). Catalysed by allantoicase: allc (134098156).

[Adenine ribonucleotide biosynthesis, IMP => ADP,ATP (module M00049, complete in this genome)]
Step 1: IMP => N6-(1,2-Dicarboxyethyl)-AMP. GTP + IMP + L-Aspartate <=> GDP + Orthophosphate + N6-(1,2-Dicarboxyethyl)-AMP (R01135, EC 6.3.4.4). Catalysed by adenylosuccinate synthase: adss2 (134064160), adss1 (134067548), adss2l (134080319), 134097967.
Step 2: N6-(1,2-Dicarboxyethyl)-AMP => AMP. N6-(1,2-Dicarboxyethyl)-AMP <=> Fumarate + AMP (R01083, EC 4.3.2.2). Catalysed by adenylosuccinate lyase: adsl (134076485).
Step 3: AMP <=> ADP. ATP + AMP <=> 2 ADP (R00127, EC 2.7.4.3). Catalysed by adenylate kinase: ak7b (134067546), ak5 (134070942), ak2 (134072167), ak5l (134088354), ak8 (134089479), ak1 (134101026), ak4 (134101964); adenylate kinase: ak6 (134088477); adenylate/nucleoside-diphosphate kinase: ak9 (134098379). Alternatively: Nucleoside triphosphate + AMP <=> NDP + ADP (R00333, EC 2.7.4.10). Catalysed by nucleoside-triphosphate--adenylate kinase: ak3 (134101525).
Step 4: ADP <=> ATP. ATP + NDP <=> ADP + Nucleoside triphosphate (R00331, EC 2.7.4.6). Catalysed by nucleoside-diphosphate kinase: nme2a (134069908), nme3 (134076552), nme4 (134076669), 134077055, nme6 (134098226), nme7 (134102137); adenylate/nucleoside-diphosphate kinase: ak9.

[Guanine ribonucleotide biosynthesis, IMP => GDP,GTP (module M00050, complete in this genome)]
Step 1: IMP => Xanthosine 5'-phosphate. IMP + NAD+ + H2O <=> Xanthosine 5'-phosphate + NADH + H+ (R01130, EC 1.1.1.205). Catalysed by IMP dehydrogenase: impdh1b (134061959), impdh2 (134087525), impdh1a (134093512).
Step 2: Xanthosine 5'-phosphate => GMP. ATP + Xanthosine 5'-phosphate + Ammonia <=> AMP + Diphosphate + GMP (R01230, EC 6.3.5.2). Catalysed by GMP synthase (glutamine-hydrolysing): gmps (134099415). Alternatively: ATP + Xanthosine 5'-phosphate + L-Glutamine + H2O <=> AMP + Diphosphate + GMP + L-Glutamate (R01231, EC 6.3.5.2). Catalysed by GMP synthase (glutamine-hydrolysing): gmps.
Step 3: GMP <=> GDP. ATP + GMP <=> ADP + GDP (R00332, EC 2.7.4.8). Catalysed by guanylate kinase: 134102437, 134102438.
Step 4: GDP <=> GTP. ATP + GDP <=> ADP + GTP (R00330, EC 2.7.4.6). Catalysed by nucleoside-diphosphate kinase: nme2a, nme3, nme4, 134077055, nme6, nme7; adenylate/nucleoside-diphosphate kinase: ak9.

[Guanine ribonucleotide degradation, GMP => Urate (module M00959, complete in this genome)]
Step 1: GMP => Guanosine. GMP + H2O <=> Guanosine + Orthophosphate (R01227, EC 3.1.3.5). Catalysed by 5'-nucleotidase: nt5c2a; 5'-nucleotidase: nt5e.
Step 2: Guanosine <=> Guanine. Guanosine + Orthophosphate <=> Guanine + alpha-D-Ribose 1-phosphate (R02147, EC 2.4.2.1). Catalysed by purine-nucleoside phosphorylase: 134059437, pnp5a, pnp4b, pnp4a, pnp6; purine-nucleoside/S-methyl-5'-thioadenosine phosphorylase / adenosine deaminase: lacc1.
Step 3: Guanine => Xanthine. Guanine + H2O <=> Xanthine + Ammonia (R01676, EC 3.5.4.3). Catalysed by guanine deaminase: gda (134088492).
Step 4: Xanthine => Urate. Reaction R02103 (xdh), as in step 7 of module M00958. Alternatively: Reaction R02107 (xdh), as in step 7 of module M00958.

[De novo purine biosynthesis, PRPP + glutamine => IMP (module M00048, partly present)]
Step 1: 5-Phospho-alpha-D-ribose 1-diphosphate + L-Glutamine => 5-Phosphoribosylamine. 5-Phosphoribosylamine + Diphosphate + L-Glutamate <=> L-Glutamine + 5-Phospho-alpha-D-ribose 1-diphosphate + H2O (R01072, EC 2.4.2.14). Catalysed by amidophosphoribosyltransferase: ppat (134102828).
Step 2: 5-Phosphoribosylamine => 5'-Phosphoribosylglycinamide. ATP + 5-Phosphoribosylamine + Glycine <=> ADP + Orthophosphate + 5'-Phosphoribosylglycinamide (R04144, EC 6.3.4.13). Catalysed by phosphoribosylamine--glycine ligase / phosphoribosylglycinamide formyltransferase / phosphoribosylformylglycinamidine cyclo-ligase: gart (134062231).
Step 3: 5'-Phosphoribosylglycinamide => 5'-Phosphoribosyl-N-formylglycinamide. 10-Formyltetrahydrofolate + 5'-Phosphoribosylglycinamide <=> Tetrahydrofolate + 5'-Phosphoribosyl-N-formylglycinamide (R04325, EC 2.1.2.2). Catalysed by phosphoribosylamine--glycine ligase / phosphoribosylglycinamide formyltransferase / phosphoribosylformylglycinamidine cyclo-ligase: gart.
Step 4: 5'-Phosphoribosyl-N-formylglycinamide => 2-(Formamido)-N1-(5'-phosphoribosyl)acetamidine. ATP + 5'-Phosphoribosyl-N-formylglycinamide + L-Glutamine + H2O <=> ADP + Orthophosphate + 2-(Formamido)-N1-(5'-phosphoribosyl)acetamidine + L-Glutamate (R04463, EC 6.3.5.3). Catalysed by phosphoribosylformylglycinamidine synthase: pfas (134102656).
Step 5: 2-(Formamido)-N1-(5'-phosphoribosyl)acetamidine => Aminoimidazole ribotide. ATP + 2-(Formamido)-N1-(5'-phosphoribosyl)acetamidine <=> ADP + Orthophosphate + Aminoimidazole ribotide (R04208, EC 6.3.3.1). Catalysed by phosphoribosylamine--glycine ligase / phosphoribosylglycinamide formyltransferase / phosphoribosylformylglycinamidine cyclo-ligase: gart.
Step 6: Aminoimidazole ribotide => 5-Carboxyamino-1-(5-phospho-D-ribosyl)imidazole. Reaction R07404. No gene is listed for this step.
Step 7: 5-Carboxyamino-1-(5-phospho-D-ribosyl)imidazole <=> 1-(5-Phospho-D-ribosyl)-5-amino-4-imidazolecarboxylate. Reaction R07405. No gene is listed for this step.
Step 8: 1-(5-Phospho-D-ribosyl)-5-amino-4-imidazolecarboxylate <=> 1-(5'-Phosphoribosyl)-5-amino-4-(N-succinocarboxamide)-imidazole. Reaction R04591. No gene is listed for this step.
Step 9: 1-(5'-Phosphoribosyl)-5-amino-4-(N-succinocarboxamide)-imidazole <=> 1-(5'-Phosphoribosyl)-5-amino-4-imidazolecarboxamide. 1-(5'-Phosphoribosyl)-5-amino-4-(N-succinocarboxamide)-imidazole <=> Fumarate + 1-(5'-Phosphoribosyl)-5-amino-4-imidazolecarboxamide (R04559, EC 4.3.2.2). Catalysed by adenylosuccinate lyase: adsl.
Step 10: 1-(5'-Phosphoribosyl)-5-amino-4-imidazolecarboxamide => 1-(5'-Phosphoribosyl)-5-formamido-4-imidazolecarboxamide. 10-Formyltetrahydrofolate + 1-(5'-Phosphoribosyl)-5-amino-4-imidazolecarboxamide <=> Tetrahydrofolate + 1-(5'-Phosphoribosyl)-5-formamido-4-imidazolecarboxamide (R04560, EC 2.1.2.3). Catalysed by phosphoribosylaminoimidazolecarboxamide formyltransferase / IMP cyclohydrolase: atic (134070899).
Step 11: 1-(5'-Phosphoribosyl)-5-formamido-4-imidazolecarboxamide <=> IMP. IMP + H2O <=> 1-(5'-Phosphoribosyl)-5-formamido-4-imidazolecarboxamide (R01127, EC 3.5.4.10). Catalysed by phosphoribosylaminoimidazolecarboxamide formyltransferase / IMP cyclohydrolase: atic.

[Deoxyribonucleotide biosynthesis, ADP/GDP/CDP/UDP => dATP/dGTP/dCTP/dUTP (module M00053, partly present)]
Step 1: ADP => dADP. dADP + Thioredoxin disulfide + H2O <=> Thioredoxin + ADP (R02017, EC 1.17.4.1). Catalysed by ribonucleoside-diphosphate reductase subunit M1: rrm1 (134072161).
Step 2: dADP <=> dATP. ATP + dADP <=> ADP + dATP (R01137, EC 2.7.4.6). Catalysed by nucleoside-diphosphate kinase: nme2a, nme3, nme4, 134077055, nme6, nme7; adenylate/nucleoside-diphosphate kinase: ak9.
Step 3: New starting compound: GDP => dGDP. dGDP + Thioredoxin disulfide + H2O <=> GDP + Thioredoxin (R02019, EC 1.17.4.1). Catalysed by ribonucleoside-diphosphate reductase subunit M1: rrm1.
Step 4: dGDP <=> dGTP. ATP + dGDP <=> ADP + dGTP (R01857, EC 2.7.4.6). Catalysed by nucleoside-diphosphate kinase: nme2a, nme3, nme4, 134077055, nme6, nme7; adenylate/nucleoside-diphosphate kinase: ak9.
Step 5: New starting compound: CDP => dCDP. dCDP + Thioredoxin disulfide + H2O <=> Thioredoxin + CDP (R02024, EC 1.17.4.1). Catalysed by ribonucleoside-diphosphate reductase subunit M1: rrm1.
Step 6: dCDP => dCTP. ATP + dCDP <=> ADP + dCTP (R02326, EC 2.7.4.6). Catalysed by nucleoside-diphosphate kinase: nme2a, nme3, nme4, 134077055, nme6, nme7; adenylate/nucleoside-diphosphate kinase: ak9.
Step 7: New starting compound: UDP => dUDP. dUDP + Thioredoxin disulfide + H2O <=> Thioredoxin + UDP (R02018, EC 1.17.4.1). Catalysed by ribonucleoside-diphosphate reductase subunit M1: rrm1.
Step 8: dUDP => dUTP. ATP + dUDP <=> ADP + dUTP (R02331, EC 2.7.4.6). Catalysed by nucleoside-diphosphate kinase: nme2a, nme3, nme4, 134077055, nme6, nme7; adenylate/nucleoside-diphosphate kinase: ak9.

[Further reactions]
1-(5'-Phosphoribosyl)-5-amino-4-imidazolecarboxamide <=> 5-Amino-4-imidazolecarboxyamide. 1-(5'-Phosphoribosyl)-5-amino-4-imidazolecarboxamide + Diphosphate <=> 5-Amino-4-imidazolecarboxyamide + 5-Phospho-alpha-D-ribose 1-diphosphate (R04378, EC 2.4.2.7). Catalysed by adenine phosphoribosyltransferase: aprt (134095888).
Hypoxanthine => IMP. IMP + Diphosphate <=> Hypoxanthine + 5-Phospho-alpha-D-ribose 1-diphosphate (R01132, EC 2.4.2.8). Catalysed by hypoxanthine phosphoribosyltransferase: hprt1 (134069239), hprt1l (134093703).
Adenine <=> Deoxyadenosine. Deoxyadenosine + Orthophosphate <=> Adenine + 2-Deoxy-D-ribose 1-phosphate (R02557, EC 2.4.2.1). Catalysed by purine-nucleoside phosphorylase: 134059437, pnp5a, pnp4b, pnp4a, pnp6.
Deoxyadenosine => dAMP. ATP + Deoxyadenosine <=> ADP + dAMP (R02089, EC 2.7.1.76). Catalysed by deoxycitidine/deoxyadenosine/deoxyguanosine kinase: zgc:110540 (134079553), dck (134100764).
dAMP <=> dADP. ATP + dAMP <=> ADP + dADP (R01547, EC 2.7.4.3). Catalysed by adenylate kinase: ak7b, ak5, ak2, ak5l, ak8, ak1, ak4; adenylate kinase: ak6; adenylate/nucleoside-diphosphate kinase: ak9.
dAMP <=> Deoxyadenosine. dAMP + H2O <=> Deoxyadenosine + Orthophosphate (R02088, EC 3.1.3.5, 3.1.3.89). Catalysed by 5'-nucleotidase: nt5c2a; 5'-deoxynucleotidase: hddc2 (134097644); 5'-nucleotidase: nt5e.
Deoxyadenosine => Deoxyinosine. Deoxyadenosine + H2O <=> Deoxyinosine + Ammonia (R02556, EC 3.5.4.4). Catalysed by adenosine deaminase: ada; adenosine deaminase CECR1: ada2b, 134072346, ada2a.
Deoxyinosine <=> Hypoxanthine. Deoxyinosine + Orthophosphate <=> Hypoxanthine + 2-Deoxy-D-ribose 1-phosphate (R02748, EC 2.4.2.1). Catalysed by purine-nucleoside phosphorylase: 134059437, pnp5a, pnp4b, pnp4a, pnp6.
Adenine => 8-Hydroxyadenine. Adenine + NAD+ + H2O <=> 8-Hydroxyadenine + NADH + H+ (R12987, EC 1.17.1.4). Catalysed by xanthine dehydrogenase/oxidase: xdh.
8-Hydroxyadenine => 2,8-Dihydroxyadenine. 8-Hydroxyadenine + NAD+ + H2O <=> 2,8-Dihydroxyadenine + NADH + H+ (R12988, EC 1.17.1.4). Catalysed by xanthine dehydrogenase/oxidase: xdh.
8-Hydroxyadenine => 2,8-Dihydroxyadenine. 8-Hydroxyadenine + H2O + Oxygen <=> 2,8-Dihydroxyadenine + Hydrogen peroxide (R12990, EC 1.17.3.2). Catalysed by xanthine dehydrogenase/oxidase: xdh.
Adenine => 8-Hydroxyadenine. Adenine + H2O + Oxygen <=> 8-Hydroxyadenine + Hydrogen peroxide (R12989, EC 1.17.3.2). Catalysed by xanthine dehydrogenase/oxidase: xdh.
AMP <=> Adenine. AMP + Diphosphate <=> Adenine + 5-Phospho-alpha-D-ribose 1-diphosphate (R00190, EC 2.4.2.7). Catalysed by adenine phosphoribosyltransferase: aprt.
Adenosine <=> AMP. ATP + Adenosine <=> ADP + AMP (R00185, EC 2.7.1.20). Catalysed by adenosine kinase: adka (134063726), adkb (134070303).
Adenosine <=> Adenine. Adenosine + Orthophosphate <=> Adenine + alpha-D-Ribose 1-phosphate (R01561, EC 2.4.2.1). Catalysed by purine-nucleoside phosphorylase: 134059437, pnp5a, pnp4b, pnp4a, pnp6; purine-nucleoside/S-methyl-5'-thioadenosine phosphorylase / adenosine deaminase: lacc1.
Xanthine => Xanthosine 5'-phosphate. Xanthosine 5'-phosphate + Diphosphate <=> Xanthine + 5-Phospho-alpha-D-ribose 1-diphosphate (R02142, EC 2.4.2.8). Catalysed by hypoxanthine phosphoribosyltransferase: hprt1, hprt1l.
Xanthosine 5'-phosphate => Xanthosine. Xanthosine 5'-phosphate + H2O <=> Xanthosine + Orthophosphate (R02719, EC 3.1.3.5). Catalysed by 5'-nucleotidase: nt5c2a; 5'-nucleotidase: nt5e.
Xanthosine <=> Xanthine. Xanthosine + Orthophosphate <=> Xanthine + alpha-D-Ribose 1-phosphate (R02297, EC 2.4.2.1). Catalysed by purine-nucleoside phosphorylase: 134059437, pnp5a, pnp4b, pnp4a, pnp6.
ADP => AMP. ADP + H2O <=> AMP + Orthophosphate (R00122, EC 3.6.1.5). Catalysed by apyrase: entpd1 (134062126), entpd3 (134082215), entpd8 (134092974).
P1,P4-Bis(5'-adenosyl)tetraphosphate => ATP. P1,P4-Bis(5'-adenosyl)tetraphosphate + H2O <=> ATP + AMP (R00184, EC 3.6.1.17). Catalysed by bis(5'-nucleosidyl)-tetraphosphatase: nudt2 (134100744).
ATP => ADP. ATP + H2O <=> ADP + Orthophosphate (R00086, EC 3.6.1.15, 3.6.1.5, 3.6.1.-). Catalysed by adenosinetriphosphatase: 134089070, entpd2b (134101123); apyrase: entpd1, entpd3, entpd8; nucleoside-triphosphatase: ntpcr (134064179).
ATP => AMP. ATP + H2O <=> AMP + Diphosphate (R00087, EC 3.6.1.9). Catalysed by ectonucleotide pyrophosphatase/phosphodiesterase family member 1/3: 134073167, enpp1 (134098027).
ATP => 3',5'-Cyclic AMP. ATP <=> 3',5'-Cyclic AMP + Diphosphate (R00089, EC 4.6.1.1). Catalysed by adenylate cyclase 1: 134099610, adcy1a (134101615); adenylate cyclase 2: adcy2b (134072813), adcy2a (134082265); adenylate cyclase 3: adcy3a (134082473), 134098509; adenylate cyclase 5: adcy5 (134078426); adenylate cyclase 6: adcy6a (134087306), adcy6b (134087645); adenylate cyclase 7: adcy7 (134096116); adenylate cyclase 8: si:ch211-132f19.7 (134067052), si:dkey-206f10.1 (134097467), adcy8 (134100006).
3',5'-Cyclic AMP => AMP. 3',5'-Cyclic AMP + H2O <=> AMP (R00191, EC 3.1.4.17, 3.1.4.53). Catalysed by cAMP-specific phosphodiesterase 4: pde4ca (134069451), pde4bb (134070390), pde4a (134077303), pde4d (134089052), 134100664, pde4ba (134102202); cGMP-inhibited 3',5'-cyclic phosphodiesterase B: pde3b (134095217); dual 3',5'-cyclic-AMP and -GMP phosphodiesterase 11: pde11a (134077743); calcium/calmodulin-dependent 3',5'-cyclic nucleotide phosphodiesterase: pde1cb (134060741), pde1ca (134065827), pde1a (134078334); cGMP-dependent 3',5'-cyclic phosphodiesterase: 134080411; high affinity cAMP-specific and IBMX-insensitive 3',5'-cyclic phosphodiesterase 8: pde8a (134096062); cAMP and cAMP-inhibited cGMP 3',5'-cyclic phosphodiesterase 10: pde10a (134063501); cGMP-inhibited 3',5'-cyclic phosphodiesterase A: pde3a (134062008), 134093435.
GMP => IMP. IMP + Ammonia + NADP+ <=> GMP + NADPH + H+ (R01134, EC 1.7.1.7). Catalysed by GMP reductase: gmpr2 (134060568), gmpr (134072985).
Guanine => GMP. GMP + Diphosphate <=> Guanine + 5-Phospho-alpha-D-ribose 1-diphosphate (R01229, EC 2.4.2.8). Catalysed by hypoxanthine phosphoribosyltransferase: hprt1, hprt1l.
GDP => GMP. GDP + H2O <=> GMP + Orthophosphate (R00328, EC 3.6.1.5, 3.6.1.6). Catalysed by apyrase: entpd1, entpd3, entpd8; soluble calcium-activated nucleotidase 1: cant1a (134076466); ectonucleoside triphosphate diphosphohydrolase 4: entpd4 (134088559).
dGTP => dGMP. dGTP + H2O <=> dGMP + Diphosphate (R01855, EC 3.6.1.-). Catalysed by XTP/dITP diphosphohydrolase: itpa (134101935), 134102361.
dGMP <=> Deoxyguanosine. dGMP + H2O <=> Deoxyguanosine + Orthophosphate (R01968, EC 3.1.3.5, 3.1.3.89). Catalysed by 5'-nucleotidase: nt5c2a; 5'-deoxynucleotidase: hddc2; 5'-nucleotidase: nt5e.
Deoxyguanosine <=> dGMP. ATP + Deoxyguanosine <=> ADP + dGMP (R01967, EC 2.7.1.113). Catalysed by deoxycitidine/deoxyadenosine/deoxyguanosine kinase: zgc:110540, dck; deoxyguanosine kinase: dguok (134089238).
dGMP <=> dGDP. ATP + dGMP <=> ADP + dGDP (R02090, EC 2.7.4.8). Catalysed by guanylate kinase: 134102437, 134102438.
N6-Succino-2-amino-2'-deoxyadenylate => dZMP. N6-Succino-2-amino-2'-deoxyadenylate <=> dZMP + Fumarate (R12851, EC 4.3.2.2). Catalysed by adenylosuccinate lyase: adsl.
dZMP => dZDP. dZMP + ATP <=> dZDP + ADP (R12852, EC 2.7.4.8). Catalysed by guanylate kinase: 134102437, 134102438.
dZDP => dZTP. dZDP + ATP <=> dZTP + ADP (R12853, EC 2.7.4.6). Catalysed by nucleoside-diphosphate kinase: nme2a, nme3, nme4, 134077055, nme6, nme7.
Deoxyguanosine <=> Guanine. Deoxyguanosine + Orthophosphate <=> Guanine + 2-Deoxy-D-ribose 1-phosphate (R01969, EC 2.4.2.1). Catalysed by purine-nucleoside phosphorylase: 134059437, pnp5a, pnp4b, pnp4a, pnp6.
GTP => GDP. GTP + H2O <=> GDP + Orthophosphate (R00335, EC 3.6.1.5). Catalysed by apyrase: entpd1, entpd3, entpd8.
GTP => GMP. GTP + H2O <=> GMP + Diphosphate (R00426, EC 3.6.1.9). Catalysed by ectonucleotide pyrophosphatase/phosphodiesterase family member 1/3: 134073167, enpp1.
Guanosine 3'-diphosphate 5'-triphosphate <=> Guanosine 3',5'-bis(diphosphate). Guanosine 3'-diphosphate 5'-triphosphate + H2O <=> Guanosine 3',5'-bis(diphosphate) + Orthophosphate (R03409, EC 3.6.1.11). Catalysed by exopolyphosphatase: prune1 (134082541).
Guanosine 3',5'-bis(diphosphate) <=> GDP. Guanosine 3',5'-bis(diphosphate) + H2O <=> GDP + Diphosphate (R00336, EC 3.1.7.2). Catalysed by guanosine-3',5'-bis(diphosphate) 3'-pyrophosphohydrolase: hddc3 (134095644).
GTP => 3',5'-Cyclic GMP. GTP <=> 3',5'-Cyclic GMP + Diphosphate (R00434, EC 4.6.1.1, 4.6.1.2). Catalysed by guanylate cyclase, other: 134095326; adenylate cyclase 1: 134099610, adcy1a; adenylate cyclase 2: adcy2b, adcy2a; adenylate cyclase 3: adcy3a, 134098509; adenylate cyclase 5: adcy5; adenylate cyclase 6: adcy6a, adcy6b; adenylate cyclase 7: adcy7; adenylate cyclase 8: si:ch211-132f19.7, si:dkey-206f10.1, adcy8; guanylate cyclase soluble subunit alpha: gucy1a1 (134068783), gucy1a2 (134099556); guanylate cyclase soluble subunit beta: gucy1b1 (134068792), gucy1b2 (134071776), 134099730; heat-stable enterotoxin receptor: gucy2cb (134069703), gucy2ca (134076092); guanylate cyclase 2D/E: 134060451, gucy2d (134079771); guanylate cyclase 2F: gc2 (134060547), 134080823, gucy2f (134100017); atrial natriuretic peptide receptor 1: npr1a (134072947), npr1b (134082610); atrial natriuretic peptide receptor 2: 134060462, npr2 (134100564), 134101624; guanylate cyclase 2G: gucy2g (134062063).
3',5'-Cyclic GMP => GMP. 3',5'-Cyclic GMP + H2O <=> GMP (R01234, EC 3.1.4.17, 3.1.4.35). Catalysed by rod cGMP-specific 3',5'-cyclic phosphodiesterase subunit alpha: pde6a (134095743); cGMP-inhibited 3',5'-cyclic phosphodiesterase B: pde3b; dual 3',5'-cyclic-AMP and -GMP phosphodiesterase 11: pde11a; calcium/calmodulin-dependent 3',5'-cyclic nucleotide phosphodiesterase: pde1cb, pde1ca, pde1a; rod cGMP-specific 3',5'-cyclic phosphodiesterase subunit beta: pde6b (134100715); cone cGMP-specific 3',5'-cyclic phosphodiesterase subunit alpha': 134063609, pde6c (134069686); retinal rod rhodopsin-sensitive cGMP 3',5'-cyclic phosphodiesterase subunit delta: pde6d (134102018); retinal cone rhodopsin-sensitive cGMP 3',5'-cyclic phosphodiesterase subunit gamma: 134095311; high affinity cGMP-specific 3',5'-cyclic phosphodiesterase 9: pde9ac (134065803), 134078946, 134078947, pde9ab (134079746); cGMP-specific 3',5'-cyclic phosphodiesterase: pde5ab (134060326), pde5aa (134098279); cGMP-dependent 3',5'-cyclic phosphodiesterase: 134080411; cAMP and cAMP-inhibited cGMP 3',5'-cyclic phosphodiesterase 10: pde10a; cGMP-inhibited 3',5'-cyclic phosphodiesterase A: pde3a, 134093435.
GTP => P1,P4-Bis(5'-guanosyl) tetraphosphate. P1,P4-Bis(5'-guanosyl) tetraphosphate + H2O <=> GTP + GMP (R01232, EC 3.6.1.17). Catalysed by bis(5'-nucleosidyl)-tetraphosphatase: nudt2.
P1,P3-Bis(5'-adenosyl) triphosphate => ADP. P1,P3-Bis(5'-adenosyl) triphosphate + H2O <=> ADP + AMP (R00187, EC 3.6.1.29). Catalysed by bis(5'-adenosyl)-triphosphatase: fhit (134092207); ectonucleotide pyrophosphatase/phosphodiesterase family member 4: enpp4 (134067637).
ITP => IDP. ITP + H2O <=> IDP + Orthophosphate (R00719, EC 3.6.1.5). Catalysed by apyrase: entpd1, entpd3, entpd8.
IDP <=> ITP. ATP + IDP <=> ADP + ITP (R00722, EC 2.7.4.6). Catalysed by nucleoside-diphosphate kinase: nme2a, nme3, nme4, 134077055, nme6, nme7; adenylate/nucleoside-diphosphate kinase: ak9.
ITP => IMP. ITP + H2O <=> IMP + Diphosphate (R00720, EC 3.6.1.66). Catalysed by XTP/dITP diphosphohydrolase: itpa, 134102361.
IDP => IMP. IDP + H2O <=> IMP + Orthophosphate (R00961, EC 3.6.1.5, 3.6.1.6, 3.6.1.64). Catalysed by apyrase: entpd1, entpd3, entpd8; soluble calcium-activated nucleotidase 1: cant1a; ectonucleoside triphosphate diphosphohydrolase 4: entpd4; U8 snoRNA-decapping enzyme: zgc:103759 (134087312).
ADP-ribose => D-Ribose 5-phosphate. ADP-ribose + H2O <=> AMP + D-Ribose 5-phosphate (R01054, EC 3.6.1.13, 3.6.1.53). Catalysed by manganese-dependent ADP-ribose/CDP-alcohol diphosphatase: adprm (134069812); ADP-ribose diphosphatase / 8-oxo-dGDP phosphatase / ADP-D-ribose pyrophosphorylase: nudt5 (134062518); ADP-ribose diphosphatase: nudt9 (134070369).
alpha-D-Ribose 1-phosphate <=> D-Ribose 5-phosphate (R01057, EC 5.4.2.2, 5.4.2.7). Catalysed by phosphoglucomutase: pgm1 (134101806), 134102069; phosphoglucomutase / phosphopentomutase: pgm2 (134059685).
P1,P4-Bis(5'-xanthosyl) tetraphosphate => XTP. P1,P4-Bis(5'-xanthosyl) tetraphosphate + H2O <=> XTP + Xanthosine 5'-phosphate (R02805, EC 3.6.1.17). Catalysed by bis(5'-nucleosidyl)-tetraphosphatase: nudt2.
XTP => Xanthosine 5'-phosphate. XTP + H2O <=> Xanthosine 5'-phosphate + Diphosphate (R02720, EC 3.6.1.66). Catalysed by XTP/dITP diphosphohydrolase: itpa, 134102361.
dIDP <=> dITP. ATP + dIDP <=> ADP + dITP (R03530, EC 2.7.4.6). Catalysed by nucleoside-diphosphate kinase: nme2a, nme3, nme4, 134077055, nme6, nme7; adenylate/nucleoside-diphosphate kinase: ak9.
dITP => 2'-Deoxyinosine 5'-phosphate. dITP + H2O <=> 2'-Deoxyinosine 5'-phosphate + Diphosphate (R03531, EC 3.6.1.66). Catalysed by XTP/dITP diphosphohydrolase: itpa, 134102361.
dIDP => 2'-Deoxyinosine 5'-phosphate. dIDP + H2O <=> 2'-Deoxyinosine 5'-phosphate + Orthophosphate (R10235, EC 3.6.1.64). Catalysed by U8 snoRNA-decapping enzyme: zgc:103759.
Sulfate => Adenylyl sulfate. ATP + Sulfate <=> Diphosphate + Adenylyl sulfate (R00529, EC 2.7.7.4). Catalysed by 3'-phosphoadenosine 5'-phosphosulfate synthase: 134064101, papss2b (134069622), papss1 (134077579).
Adenylyl sulfate => 3'-Phosphoadenylyl sulfate. ATP + Adenylyl sulfate <=> ADP + 3'-Phosphoadenylyl sulfate (R00509, EC 2.7.1.25). Catalysed by 3'-phosphoadenosine 5'-phosphosulfate synthase: 134064101, papss2b, papss1.

[Modules complete in this genome]
Adenine ribonucleotide biosynthesis, IMP => ADP,ATP (M00049)
Guanine ribonucleotide biosynthesis, IMP => GDP,GTP (M00050)
Purine degradation, xanthine => urea (M00546)
Guanine ribonucleotide degradation, GMP => Urate (M00959)
Adenine ribonucleotide degradation, AMP => Urate (M00958)
